Nucleotide Metabolism in Defluviimonas indica DSM 24802
Subsystem of EMBL GEMs Defluviimonas indica DSM 24802, a genome-scale metabolic model of Defluviimonas indica DSM 24802. It holds 3 reactions and 4 genes.
The model file names no subsystems; reactions are grouped by the subsystem or pathway that their identifiers have in BiGG, VMH, KEGG or MetaCyc, so a group may be only a fragment of its pathway.

1. Adenylate kinase (Inorganic triphosphate), EC 2.7.4.3
   AMP + Inorganic triphosphate <-> ADP + Diphosphate  (cytosol)
   Genes: WP_035839295.1 or WP_092164085.1

2. CTP synthase  NH3, EC 6.3.4.2
   ATP + Ammonium + UTP -> ADP + CTP + 2 H+ + Phosphate  (cytosol)
   Genes: WP_035842213.1

3. 5-Methylcytosine aminohydrolase, EC 3.5.4.1
   H+ + H2O + 5-Methylcytosine <-> Ammonium + Thymine  (cytosol)
   Genes: WP_092163977.1